# Pentose and glucuronate interconversions - Vreelandella aquamarina Althf1
KEGG pathway haxi00040
Organism: Vreelandella aquamarina Althf1 (Prokaryotes > Bacteria > other Gammaproteobacteria > Vreelandella)
Genes are placed on KEGG's reference pathway by orthology. The organism may not use every step.
Class: Metabolism > Carbohydrate metabolism

## Reactions
  UDP-glucose <=> UDP-glucuronate. UDP-glucose + H2O + 2 NAD+ <=> UDP-glucuronate + 2 NADH + 2 H+ (R00286, EC 1.1.1.22). Catalysed by UDPglucose 6-dehydrogenase: HAALTHF_17050n, HAALTHF_38020n, HAALTHF_38030n.
  D-Glucose 1-phosphate => UDP-glucose. UTP + D-Glucose 1-phosphate <=> Diphosphate + UDP-glucose (R00289, EC 2.7.7.9). Catalysed by UTP--glucose-1-phosphate uridylyltransferase: HAALTHF_29710n.
  L-Gulonate <=> D-Fructuronate. L-Gulonate + NAD+ <=> D-Fructuronate + NADH + H+ (R10848, EC 1.1.1.380). Catalysed by L-gulonate 5-dehydrogenase: HAALTHF_10510n.
  D-Ribulose 5-phosphate <=> D-Xylulose 5-phosphate (R01529, EC 5.1.3.1). Catalysed by ribulose-phosphate 3-epimerase: rpe (HAALTHF_45850n).
  L-Ribulose 5-phosphate <=> D-Xylulose 5-phosphate (R05850, EC 5.1.3.4). Catalysed by L-ribulose-5-phosphate 4-epimerase: HAALTHF_14860n.
